NAD(+) biosynthesis in Loxodonta africana

Class: Cofactor biosynthesis. Proteins placed by automatic annotation (unreviewed entries).

Sub-pathway: nicotinamide D-ribonucleotide from 5-phospho-alpha-D-ribose 1-diphosphate and nicotinamide
Step 1 of 1: nicotinamide phosphoribosyltransferase (EC 2.4.2.12). Genes: ENSLAFG00000013722.3 (G3TBV0)
  beta-nicotinamide D-ribonucleotide + diphosphate = 5-phospho-alpha-D-ribose 1-diphosphate + nicotinamide + H(+) [RHEA:16149]

Sub-pathway: nicotinate D-ribonucleotide from nicotinate
Step 1 of 1: nicotinate phosphoribosyltransferase (EC 6.3.4.21). Genes: ENSLAFG00000023375.2 (G3TNJ5)
  5-phospho-alpha-D-ribose 1-diphosphate + nicotinate + ATP + H2O = nicotinate beta-D-ribonucleotide + ADP + phosphate + diphosphate [RHEA:36163]

Sub-pathway: quinolinate from L-kynurenine
Step 1 of 3: kynurenine 3-monooxygenase (EC 1.14.13.9). Genes: KMO (G3T4R6)
  L-kynurenine + NADPH + O2 + H(+) = 3-hydroxy-L-kynurenine + NADP(+) + H2O [RHEA:20545]
Step 2 of 3: kynureninase (EC 3.7.1.3). Genes: KYNU (G3SPY9)
  3-hydroxy-L-kynurenine + H2O = 3-hydroxyanthranilate + L-alanine + H(+) [RHEA:25143]
  L-kynurenine + H2O = anthranilate + L-alanine + H(+) [RHEA:16813]
Step 3 of 3: 3-hydroxyanthranilate 3,4-dioxygenase (EC 1.13.11.6). Genes: HAAO (G3U2W3)
  3-hydroxyanthranilate + O2 = (2Z,4Z)-2-amino-3-carboxymuconate 6-semialdehyde [RHEA:17953]

Sub-pathway: nicotinate D-ribonucleotide from quinolinate
Step 1 of 1: nicotinate-nucleotide diphosphorylase (carboxylating) (EC 2.4.2.19). Genes: ENSLAFG00000010134.3 (G3T517)
  nicotinate beta-D-ribonucleotide + CO2 + diphosphate = quinolinate + 5-phospho-alpha-D-ribose 1-diphosphate + 2 H(+) [RHEA:12733]

Sub-pathway: deamido-NAD(+) from nicotinate D-ribonucleotide
Step 1 of 1: nicotinate-nucleotide adenylyltransferase (EC 2.7.7.18); nicotinamide-nucleotide adenylyltransferase (EC 2.7.7.1). Genes: ENSLAFG00000008003.2 (G3T102), NMNAT1 (G3T122), ENSLAFG00000009824.3 (G3T4F1)
  nicotinate beta-D-ribonucleotide + ATP + H(+) = deamido-NAD(+) + diphosphate [RHEA:22860]
  beta-nicotinamide D-ribonucleotide + ATP + H(+) = diphosphate + NAD(+) [RHEA:21360]

Sub-pathway: NAD(+) from deamido-NAD(+) (L-Gln route)
Step 1 of 1: NAD(+) synthase (glutamine-hydrolyzing) (EC 6.3.5.1). Genes: ENSLAFG00000030417.1 (G3TWX8)
  deamido-NAD(+) + L-glutamine + ATP + H2O = L-glutamate + AMP + diphosphate + NAD(+) + H(+) [RHEA:24384]
